A KEGG organism pathway
Organism: Rissa tridactyla (black-legged kittiwake) (Eukaryotes > Animals > Birds > other Neoaves)
Projected from a reference pathway through KEGG orthologs, so not all of it need apply to this organism.

Genes:
- 128913099: dipeptidyl peptidase 4-like [K01278; EC 3.4.14.5]
- EGFR (128904866): epidermal growth factor receptor isoform X1 [K04361; EC 2.7.10.1]
- CLDN10 (128902756): claudin-10 isoform X1 [K06087]
- CLDN14 (128904532): claudin-14 [K06087]
- CLDN12 (128905706): claudin-12 [K06087]
- CLDN20 (128906908): claudin-20 [K06087]
- 128909939: claudin-22-like [K06087]
- CLDN24 (128909940): putative claudin-24 [K06087]
- CLDN23 (128910602): claudin-23 [K06087]
- 128911121: claudin-15-like isoform X1 [K06087]
- CLDN18 (128911354): claudin-18 isoform X1 [K06087]
- CLDN11 (128911427): claudin-11 [K06087]
- CLDN1 (128911768): claudin-1 [K06087]
- CLDN16 (128911927): claudin-16 [K06087]
- 128912708: claudin-4-like [K06087]
- 128912710: LOW QUALITY PROTEIN: claudin-4-like [K06087]
- CLDN3 (128912922): claudin-3 [K06087]
- CLDN2 (128914842): claudin-2 [K06087]
- CLDN5 (128917280): claudin-5 [K06087]
- 128917601: claudin-8-like [K06087]
- CLDN19 (128918349): claudin-19 [K06087]
- 128918440: claudin-8-like isoform X1 [K06087]
- CLDN34 (128918514): claudin-34 [K06087]
- CLDN25 (128918698): putative claudin-25 [K06087]
- 128919019: claudin-7-like [K06087]
- HSPG2 (128918462): LOW QUALITY PROTEIN: basement membrane-specific heparan sulfate proteoglycan core protein [K06255]
- CD9 (128901083): CD9 antigen [K06460]
- CD63 (128903182): CD63 antigen [K06497]
- CD81 (128908056): CD81 antigen [K06508]
- LAMP1 (128904269): lysosome-associated membrane glycoprotein 1 isoform X1 [K06528]
- LAMP2 (128914682): lysosome-associated membrane glycoprotein 2 isoform X1 [K06528]
- EPCAM (128907850): epithelial cell adhesion molecule isoform X1 [K06737]
- TSG101 (128908347): tumor susceptibility gene 101 protein isoform X1 [K12183]
- CHMP4B (128916499): charged multivesicular body protein 4b [K12194]
- VPS4B (128904834): vacuolar protein-sorting-associated protein 4 [K12196]
- VPS4A (128909020): vacuolar protein-sorting-associated protein 4 [K12196]
- CHMP1A (128909186): charged multivesicular body protein 1a [K12197]
- CHMP1B (128914828): charged multivesicular body protein 1b [K12197]
- PDCD6IP (128905200): programmed cell death 6-interacting protein isoform X1 [K12200]
- SCARB1 (128917169): scavenger receptor class B member 1 [K13885]
- SLC10A1 (128908249): solute carrier family 10 (sodium/bile acid cotransporter), member 1 [K14341]
- CHMP7 (128919611): charged multivesicular body protein 7 isoform X1 [K15053]
- IST1 (128908736): vacuolar protein sorting-associated protein IST1 [K19476]
- TGOLN2 (128919649): trans-Golgi network integral membrane protein [K27870]

Name of this pathway: Virion - Hepatitis viruses - Rissa tridactyla (black-legged kittiwake)
KEGG pathway rtd03272
Class: Genetic Information Processing > Information processing in viruses
